A KEGG organism pathway
Organism: Aeromicrobium wangtongii (Prokaryotes > Bacteria > Actinomycetota > Aeromicrobium)
The steps and any description are KEGG's general ones. This genome's genes are matched to them by orthology.

Reactions
* UDP-glucose => UDP-glucuronate. UDP-glucose + H2O + 2 NAD+ <=> UDP-glucuronate + 2 NADH + 2 H+ (R00286, EC 1.1.1.22). Catalysed by UDPglucose 6-dehydrogenase: NQV15_00605.
* L-Ribulose 5-phosphate <=> D-Xylulose 5-phosphate (R05850, EC 5.1.3.4). Catalysed by L-ribulose-5-phosphate 4-epimerase: NQV15_00250.

The pathway described above: Ascorbate and aldarate metabolism - Aeromicrobium wangtongii
KEGG pathway awn00053
Class: Metabolism > Carbohydrate metabolism
